Organism: Bos taurus

Ligands in cell-cell communication lists:
- ARTN: listed by ConnectomeDB2025; inferred from the human pair; PMID 30853893, 9883723
- GDF15: listed by ConnectomeDB2025; inferred from the human pair; PMID 28846099
- GDNF: listed by ConnectomeDB2025; inferred from the human pair; PMID 14514671, 8674117, 9182803
- NRTN: listed by ConnectomeDB2025; inferred from the human pair; PMID 31392261, 9182803, 9192898
- PSPN: listed by ConnectomeDB2025; inferred from the human pair; PMID 11116144

Receptor: RET